MapMan bin: Protein homeostasis > ubiquitin-proteasome system > ubiquitin-fold protein deconjugation > SUMO deconjugation > protease (OTS)
Species: Allium sativum
Database: MapMan bin assignment (PLAZA 5.0)
Identifier: 19.2.3.2.3
Parent bin: Protein homeostasis > ubiquitin-proteasome system > ubiquitin-fold protein deconjugation > SUMO deconjugation

Genes assigned to this bin (1):
- Asa8G05576
